Organism: Pseudoselenomonas caprae. Proteins placed by automatic annotation (unreviewed entries).

Sub-pathway: D-alanine from L-alanine
Step 1 of 1: alanine racemase (EC 5.1.1.1). Genes: alr (FZ041_07845, A0A5D6WNQ5)
  L-alanine = D-alanine [RHEA:20249]

Pathway: D-alanine biosynthesis (amino-acid biosynthesis) in Pseudoselenomonas caprae.
